A KEGG organism pathway
Organism: Burkholderia oklahomensis EO147 (Prokaryotes > Bacteria > Betaproteobacteria > Burkholderia)
Derived from the reference map by orthology, which does not show that the pathway is active here.

Reactions:
- Trinitrotoluene => 4-Hydroxylamino-2,6-dinitrotoluene. Trinitrotoluene + 2 NADPH + 2 H+ <=> 4-Hydroxylamino-2,6-dinitrotoluene + 2 NADP+ + H2O (R08014, EC 1.-.-.-). Catalysed by N-ethylmaleimide reductase: DM82_1632, DM82_4523, DM82_6091.
- Trinitrotoluene => 4-Hydroxylamino-2,6-dinitrotoluene. Trinitrotoluene + 2 NADH + 2 H+ <=> 4-Hydroxylamino-2,6-dinitrotoluene + 2 NAD+ + H2O (R08017, EC 1.-.-.-). Catalysed by N-ethylmaleimide reductase: DM82_1632, DM82_4523, DM82_6091.
- Trinitrotoluene => 2-Hydroxylamino-4,6-dinitrotoluene. Trinitrotoluene + 2 NADH + 2 H+ <=> 2-Hydroxylamino-4,6-dinitrotoluene + 2 NAD+ + H2O (R08042, EC 1.-.-.-). Catalysed by N-ethylmaleimide reductase: DM82_1632, DM82_4523, DM82_6091.

The pathway described above: Nitrotoluene degradation - Burkholderia oklahomensis EO147
KEGG pathway bok00633
Class: Metabolism > Xenobiotics biodegradation and metabolism
